# Amino acid metabolism > biosynthesis > aspartate family > aspartate-derived amino acids > isoleucine > acetolactate synthase complex > catalytic subunit

Organism: Oryza alta
Source: MapMan bin assignment (PLAZA 5.0)

Genes assigned to this bin (6):
GWHGAZTO018624 GWHGAZTO078930 GWHGAZTO029245 GWHGAZTO070213 GWHGAZTO078929 GWHGAZTO029238

Identifier: 4.1.2.2.8.3.1
Parent bin: Amino acid metabolism > biosynthesis > aspartate family > aspartate-derived amino acids > isoleucine > acetolactate synthase complex
